EMBL GEMs Pseudovibrio stylochi UST20140214 052, a genome-scale metabolic model of Pseudovibrio stylochi UST20140214 052: subsystems with one or two reactions
The model file names no subsystems; reactions are grouped by the subsystem or pathway that their identifiers have in BiGG, VMH, KEGG or MetaCyc, so a group may be only a fragment of its pathway.

- Coenzyme A + 3-Oxoadipyl-CoA -> Acetyl-CoA + Succinyl-CoA in the cytosol. 3-oxoadipyl-CoA thiolase (EC 2.3.1.174), encoded by WP_068084270.1 or WP_068086622.1.
Subsystem: Benzoate degradation

- ATP + Coenzyme A + Propionate (n-C3:0) -> AMP + Propanoyl-CoA + Diphosphate in the cytosol. Acetyl-CoA synthase (propionate) (EC 6.2.1.17), encoded by WP_068087065.1.
Subsystem: Propanoate metabolism

- Acetyl phosphate + H2O -> Acetate + H+ + Phosphate in the cytosol. Acylphosphatase (2) (EC 3.6.1.7), encoded by WP_068082443.1.
Subsystem: Pyruvate Met

- 5-amino-1-(5-phospho-D-ribosyl)imidazole + ATP + CO2 + H2O -> 5-amino-1-(5-phospho-D-ribosyl)imidazole-4-carboxylate + ADP + 2 H+ + Phosphate in the cytosol. Phosphoribosylaminoimidazole carboxylase  ATP dependent, encoded by WP_068087057.1 and WP_068087060.1.
Subsystem: Purine metabolism (De novo)

- 2-Oxoglutarate + D-Alanine <-> D-Glutamate + Pyruvate in the cytosol. D-alanine transaminase (EC 2.6.1.21), encoded by WP_068089357.1.
Subsystem: Stickland Reaction

- H+ + Nicotinamide adenine dinucleotide - reduced + Propanal <-> Nicotinamide adenine dinucleotide + 1-Propanol in the cytosol. Alcohol dehydrogenase Propanal (EC 1.1.1.202), no gene assigned.
- Coenzyme A + Nicotinamide adenine dinucleotide + Propanal <-> H+ + Nicotinamide adenine dinucleotide - reduced + Propanoyl-CoA in the cytosol. Methylmalonate-semialdehyde dehydrogenase (propanol) (EC 1.2.1.87), encoded by WP_068087548.1.
Subsystem: 1 2 Propanediol Catabolism

- Hydrogen peroxide + Methanol -> Formaldehyde + 2 H2O in the cytosol. Peroxidase (multiple substrates) (EC 1.11.1.7), encoded by WP_068083522.1.
- Formaldehyde + H2O + Nicotinamide adenine dinucleotide -> Formate + 2 H+ + Nicotinamide adenine dinucleotide - reduced in the cytosol. Aldehyde dehydrogenase  formaldehyde  NAD (EC 1.2.1.46), encoded by WP_068088852.1.
Subsystem: Redox Metabolism

- Adenosine 5'-phosphosulfate + Reduced thioredoxin -> AMP + 2 H+ + Sulfite + Oxidized thioredoxin in the cytosol. Adenosine 5'-phosphosulfate reductase; (EC 1.8.4.10), encoded by WP_082735830.1.
Subsystem: Sulfur metabolism

- L-Arginine + H2O -> Ornithine + Urea in the cytosol. Arginase (EC 3.5.3.1), encoded by WP_068083806.1.
Subsystem: Urea cycle/amino group metabolism

- Betaine aldehyde + H2O + Nicotinamide adenine dinucleotide -> Glycine betaine + 2 H+ + Nicotinamide adenine dinucleotide - reduced in the cytosol. Betaine-aldehyde dehydrogenase (EC 1.2.1.8), encoded by WP_068088852.1.
Subsystem: Glycine, serine and threonine metabolism

- Betaine aldehyde + H2O + Nicotinamide adenine dinucleotide phosphate -> Glycine betaine + 2 H+ + Nicotinamide adenine dinucleotide phosphate - reduced in the cytosol. Betaine-aldehyde dehydrogenase (EC 1.2.1.8), encoded by WP_068088852.1.
Subsystem: Alternate Carbon and Nitrogen source, Amines and Polyamines Metabolism

- H2O + Cellobiose -> 2 D-Glucose in the cytosol. Beta-glucosidase (EC 3.2.1.74), encoded by WP_068080823.1.
- H2O + Maltose -> 2 D-Glucose in the cytosol. Alpha glucosidase (EC 3.2.1.20), encoded by WP_068087844.1.
Subsystem: Starch and sucrose metabolism

- Acetoacetyl-ACP + 23 H+ + 7 Malonyl-[acyl-carrier protein] + 16 Nicotinamide adenine dinucleotide phosphate - reduced -> 7 Acyl carrier protein + 7 CO2 + 8 H2O + 16 Nicotinamide adenine dinucleotide phosphate + Octadecanoyl-ACP (n-C18:0ACP) in the cytosol. C180SN, encoded by WP_068080757.1 and WP_068082861.1 and WP_068086170.1 and WP_068089068.1.
- 2 H+ + Malonyl-[acyl-carrier protein] + Nicotinamide adenine dinucleotide phosphate - reduced + Palmitoyl-ACP (n-C16:0ACP) -> (R)-3-Hydroxyoctadecanoyl-[acyl-carrier protein] + Acyl carrier protein + CO2 + Nicotinamide adenine dinucleotide phosphate in the cytosol. KAS HP2, encoded by WP_068080757.1 and WP_068082861.1 and WP_068086170.1 and WP_068089068.1.
Subsystem: Fatty acid synthesis

- Phosphate + Cellobiose <-> D-Glucose 1-phosphate + D-Glucose in the cytosol. Cellobiose phosphorylase (EC 2.4.1.20), no gene assigned.
Subsystem: Cellulose Metabolism

- Choline + Nicotinamide adenine dinucleotide -> Betaine aldehyde + H+ + Nicotinamide adenine dinucleotide - reduced in the cytosol. Choline dehydrogenase (EC 1.1.1.1), encoded by WP_068088520.1 or WP_068088662.1 or WP_068088856.1.
- L-Alanine + Reduced glutathione -> Cys-Gly + 5 L Glutamyl L alanine in the cytosol. G glutamyltransferase (EC 2.3.2.2), no gene assigned.
Subsystem: Other Amino Acid Metabolism

- Choline + Flavin adenine dinucleotide oxidized -> Betaine aldehyde + Flavin adenine dinucleotide reduced in the cytosol. Choline dehydrogenase  FAD dependent (EC 1.1.99.1), encoded by WP_068088856.1.
Subsystem: Other function

- Dihydroneopterin -> Glycolaldehyde + 2 Amino 4 hydroxy 6 hydroxymethyl 7 8 dihydropteridine in the cytosol. Dihydroneopterin aldolase, encoded by WP_068082460.1.
- 4-Aminobenzoate + 2 Amino 4 hydroxy 6 hydroxymethyl 7 8 dihydropteridine -> Dihydropteroate + H2O in the cytosol. Dihydropteroate synthase, encoded by WP_068085270.1.
Subsystem: Folate biosynthesis

- Coenzyme A + 2 H2O + 1,2-Dihydroxy-1,2-dihydrophenylacetyl-CoA -> (3S)-3-Hydroxyadipyl-CoA + Acetyl-CoA + H+ + H2 in the cytosol. 1,2-Dihydroxy-1,2-dihydrophenylacetyl-CoA Hydratase/Isomerase/Ketothiolase complex, encoded by WP_068086622.1 and WP_068086645.1 and WP_068086660.1.
Subsystem: Phenylacetyl-CoA pathway

- GTP + 3 H2O -> Formate + 2 H+ + Diphosphate + 2 5 Diamino 6 hydroxy 4 5 phosphoribosylamino pyrimidine in the cytosol. GTP cyclohydrolase II, encoded by WP_068080755.1.
- H+ + H2O + 2 5 Diamino 6 hydroxy 4 5 phosphoribosylamino pyrimidine -> 5-Amino-6-(5'-phosphoribosylamino)uracil + Ammonium in the cytosol. Diaminohydroxyphosphoribosylaminopyrimidine deaminase, encoded by WP_068083056.1.
Subsystem: Riboflavin metabolism

- H+ + Nicotinamide adenine dinucleotide phosphate + 2 Reduced ferredoxin <-> Nicotinamide adenine dinucleotide phosphate - reduced + 2 Oxidized ferredoxin in the cytosol. Ferredoxin---NADP+ reductase (EC 1.18.1.2), no gene assigned.
Subsystem: Photosynthesis

- 5 L Glutamyl L alanine -> L-Alanine + 5-Oxoproline in the cytosol. GGLUCT2, no gene assigned.
Subsystem: Membrane Metabolism

- H2O + Tryptophanyl-beta-D-glucuronide -> D-Glucuronate + H+ + L-Tryptophan in the cytosol. Beta-glucuronidase (tryptophanyl), encoded by WP_068088707.1.
- L-Tryptophan + UDP-D-glucuronate <-> UDP + Tryptophanyl-beta-D-glucuronide in the cytosol. Glucuronosyltransferase (tryptophanyl), no gene assigned.
Subsystem: Galactose metabolism

- D-Glucarate [extracellular space] + H+ [extracellular space] <-> D-Glucarate [cytosol] + H+ [cytosol]. D-glucarate transport via proton symport, reversible, no gene assigned.
- H+ [extracellular space] + Phenylpropanoate [extracellular space] <-> H+ [cytosol] + Phenylpropanoate [cytosol]. 3-phenylpropionate transport via proton symport, reversible, encoded by WP_068085763.1.
Subsystem: Putative Transporters

- ATP + L-Glutamate + Ammonium -> ADP + L-Glutamine + H+ + Phosphate in the cytosol. Glutamine synthetase (EC 6.3.1.2), encoded by WP_068082711.1 or WP_068087881.1.
- L-Glutamate + H2O + Nicotinamide adenine dinucleotide -> 2-Oxoglutarate + H+ + Nicotinamide adenine dinucleotide - reduced + Ammonium in the cytosol. Glutamate dehydrogenase  NAD (EC 1.4.1.4), encoded by WP_068084816.1.
Subsystem: Glutamate metabolism

- 3 H2O + Beta-1,3/1,4-glucan (Barley, n=4, Glc beta1->3,4 Glc) -> 4 D-Glucose in the cytosol. Glucan hydrolysis by beta-1,4- and beta-1,3 glucosidase, encoded by WP_068080823.1 or WP_068089317.1.
- 5 H2O + Beta-1,3/1,4-glucan (Barley, n=6, Glc beta1->3,4 Glc) -> 6 D-Glucose in the cytosol. Glucan hydrolysis by beta-1,4- and beta-1,3 glucosidase, encoded by WP_068080823.1 or WP_068089317.1.
Subsystem: Glucan Metabolism

- Glycolate + O2 -> Glyoxylate + Hydrogen peroxide in the cytosol. Glycolate oxidase (EC 1.1.3.15), encoded by WP_068084958.1 or (WP_068081085.1 and WP_068081087.1 and WP_068081092.1).
- Glyoxylate + H2O + Nicotinamide adenine dinucleotide -> 2 H+ + Nicotinamide adenine dinucleotide - reduced + Oxalate in the cytosol. Glyoxylate oxidase, encoded by WP_068088852.1.
Subsystem: Glyoxylate and dicarboxylate metabolism

- Guanosine + H2O -> Guanine + D-Ribose in the cytosol. Gnnuc (EC 3.2.2.8), encoded by WP_068085209.1.
Subsystem: Purine metabolism

- CO2 + H2O <-> H+ + Bicarbonate in the cytosol. HCO3 equilibration reaction (EC 4.2.1.1), encoded by WP_068086668.1 (can also be spontaneous).
Subsystem: Butanoate metabolism

- Hydroxymethylglutaryl CoA -> Acetoacetate + Acetyl-CoA in the cytosol. Hydroxymethylglutaryl-CoA lyase (EC 4.1.3.4), encoded by WP_068083873.1.
Subsystem: Terpenoid backbone biosynthesis

- Potassium [cytosol] + H+ [extracellular space] -> H+ [cytosol] + Potassium [extracellular space]. Potassium transport out via proton antiport, encoded by WP_068081398.1 or WP_068081401.1 or WP_068081409.1 or WP_068081412.1 or WP_068081415.1 or WP_068081418.1.
Subsystem: Channel-type facilitator

- H2O + Laminaribiose -> 2 D-Glucose in the cytosol. Laminaribiase, encoded by WP_068080823.1.
- 14 H2O + Laminarin (n=30 repeat units, beta -1,3 glc) -> 15 Laminaribiose in the extracellular space. Laminarinase (extracellular), encoded by WP_068089317.1.
Subsystem: Laminarine Metabolism

- D-Glucose 6-phosphate -> 1D-myo-Inositol 1-phosphate in the cytosol. Myo Inositol 1 phosphate synthase (EC 5.5.1.4), encoded by WP_082735812.1.
Subsystem: Inositol phosphate metabolism

- Coenzyme A + Malonate semialdehyde + Nicotinamide adenine dinucleotide -> Acetyl-CoA + CO2 + Nicotinamide adenine dinucleotide - reduced in the cytosol. Methylmalonate-semialdehyde dehydrogenase (malonic semialdehyde) (EC 1.2.1.27), encoded by WP_068087548.1.
Subsystem: Inositol Metabolism

- ATP + Deamino-NAD+ + L-Glutamine + H2O -> AMP + L-Glutamate + H+ + Nicotinamide adenine dinucleotide + Diphosphate in the cytosol. Nicotinate-mononucleotide adenylyltransferase (EC 6.3.5.1), encoded by WP_068081945.1.
- Phosphate + N Ribosylnicotinamide C11H15N2O5 <-> H+ + Nicotinamide + Alpha-D-Ribose 1-phosphate in the cytosol. Purine nucleoside phosphorylase (EC 2.4.2.1), encoded by WP_068083386.1.
Subsystem: NAD Metabolism

- H+ + Ammonia <-> Ammonium in the cytosol. Ammomnium proton dissociation, spontaneous (no gene).
Subsystem: Other

- ATP + H2O -> ADP + H+ + Phosphate in the cytosol. Nucleoside-triphosphatase (ATP) (EC 3.6.4.9), encoded by WP_068082495.1 or WP_068082557.1 or WP_068084710.1 or WP_068087146.1.
- ATP + H2O -> ADP + H+ + Phosphate in the cytosol. ATP maintenance requirement (EC 3.6.1.15, 3.6.1.3, 3.6.1.5), spontaneous (no gene).
Subsystem: Biomass and maintenance functions

- ATP + 2 H2O + 5-Oxoproline -> ADP + L-Glutamate + H+ + Phosphate in the cytosol. 5-Oxoproline amidohydrolase (ATP-hydrolysing) (ir) (EC 3.5.2.9), encoded by WP_068085990.1.
Subsystem: Glutathione metabolism

- H+ + Pyruvate + Lipoamide -> CO2 + S-Acetyldihydrolipoamide in the cytosol. Pyruvate dehydrogenase (lipoamide) (EC 1.2.4.1), encoded by WP_068089671.1.
- Coenzyme A + S-Acetyldihydrolipoamide <-> Acetyl-CoA + Dihydrolipoamide in the cytosol. Pyruvate dehydrogenase (dihydrolipoamide) reversible (EC 2.3.1.12), no gene assigned.
Subsystem: Gluconeogenesis

- H2 + O2 + Phenylacetyl-CoA -> 1,2-Dihydroxy-1,2-dihydrophenylacetyl-CoA in the cytosol. Phenylacetyl-CoA oxygenase/reductase, encoded by WP_068086626.1 and WP_068086629.1 and WP_068086631.1 and WP_068086633.1 and WP_068087264.1.
Subsystem: Phenylalanine metabolism

- ATP + Diphosphate -> ADP + Inorganic triphosphate in the cytosol. Polyphosphate kinase, encoded by WP_068084633.1 or WP_082735891.1.
- ATP + Phosphate -> ADP + Diphosphate in the cytosol. Polyphosphate kinase, encoded by WP_068084633.1.
Subsystem: Respiration

- O2 + Pyridoxine -> Hydrogen peroxide + Pyridoxal in the cytosol. Pyridoxine oxidase (EC 1.4.3.5), encoded by WP_068080712.1 or WP_082735629.1.
Subsystem: Vitamin B6 metabolism

- H2O + Raffinose -> D-Fructose + Melibiose in the periplasm. Raffinose hydrolase (EC 3.2.1.26), no gene assigned.
Subsystem: Alternate Carbon source

- H+ [extracellular space] + Ribitol [extracellular space] -> H+ [cytosol] + Ribitol [cytosol]. Ribitol transport in via proton symporter, no gene assigned.
- Nicotinamide adenine dinucleotide + Ribitol <-> H+ + Nicotinamide adenine dinucleotide - reduced + D-Ribulose in the cytosol. Ribitol dehydrogenase (EC 1.1.1.56), encoded by WP_068081813.1.
Subsystem: Pentose and glucuronate interconversions

- H+ + Nicotinamide adenine dinucleotide phosphate - reduced + Succinyl-CoA <-> Coenzyme A + Nicotinamide adenine dinucleotide phosphate + Succinic semialdehyde in the cytosol. Succinyl-coA reductase (NADPH) (EC 1.2.1.76), encoded by WP_068088878.1.
Subsystem: Oxidoreduction of electron transfer metabolites

- ATP [cytosol] + H2O [cytosol] + Succinate [extracellular space] -> ADP [cytosol] + H+ [cytosol] + Phosphate [cytosol] + Succinate [cytosol]. Succinate transport via ABC system, encoded by WP_068088214.1.
Subsystem: SUCC transport

- Succinate [cytosol] + Fumarate [extracellular space] <-> Fumarate [cytosol] + Succinate [extracellular space]. Succinate:fumarate antiporter, no gene assigned.
Subsystem: FUM transport

- ATP [cytosol] + H2O [cytosol] + Sucrose [extracellular space] -> ADP [cytosol] + H+ [cytosol] + Phosphate [cytosol] + Sucrose [cytosol]. Sucrose transport in via ABC transport, no gene assigned.
Subsystem: SUC transport

- 4 H+ + 3 Nicotinamide adenine dinucleotide phosphate - reduced + Sulfite -> 3 H2O + Hydrogen sulfide + 3 Nicotinamide adenine dinucleotide phosphate in the cytosol. Sulfite reductase  NADPH2 (EC 1.8.1.2), encoded by WP_068088623.1.
Subsystem: Phosphate and sulfur

- Hydrogen peroxide + Reduced thioredoxin -> 2 H2O + Oxidized thioredoxin in the cytosol. Hydrogen peroxide reductase (thioredoxin) (EC 1.11.1.16), encoded by (WP_068083241.1 and WP_082735681.1) or (WP_068083241.1 and WP_082735721.1).
Subsystem: Cofactor and Prosthetic Group Metabolism

- H2O + Thiamin -> 4-Amino-5-hydroxymethyl-2-methylpyrimidine + 4-Methyl-5-(2-hydroxyethyl)-thiazole + H+ in the cytosol. Thiaminase (EC 3.5.99.2), encoded by WP_068083187.1 or WP_082735778.1.
Subsystem: Thiamine metabolism

- 2-Oxoglutarate + L-Tryptophan <-> L-Glutamate + Indolepyruvate in the cytosol. Tryptophan transaminase (EC 2.6.1.27), encoded by WP_068087564.1.
Subsystem: Tryptophan metabolism

- H2O + UDP-N-acetyl-D-glucosamine -> N-Acetyl-D-mannosamine + H+ + UDP in the cytosol. UDP-N-acetyl-D-glucosamine 2-epimerase (Hydrolysis) (EC 5.1.3.7), encoded by WP_068085372.1.
Subsystem: Aminosugar metabolism

- 2 H+ + H2O + Urea -> CO2 + 2 Ammonium in the cytosol. Urease (EC 3.5.1.5), encoded by WP_068088183.1 and WP_068088186.1 and WP_068088193.1.
Subsystem: UREA CYCLE

- ATP [cytosol] + H2O [cytosol] + Urea [periplasm] -> ADP [cytosol] + H+ [cytosol] + Phosphate [cytosol] + Urea [cytosol]. Urea transport via ABC system (periplasm), encoded by WP_068087797.1 and WP_068088197.1 and WP_068088199.1 and WP_068088256.1 and WP_082735839.1.
Subsystem: Transport, ABC system

- H+ + Nicotinamide adenine dinucleotide - reduced + O2 + Toluene -> H2O + Nicotinamide adenine dinucleotide + Benzyl alcohol in the cytosol. Toluene monooxygenase  pWW0 (EC 1.14.13, 1.14.13.), no gene assigned.
Subsystem: Aromatic Compounds Degradation, Toluene Pathway

- 2 H2O + Xylotriose <-> 3 D-Xylose in the cytosol. Exo-xylosidase, encoded by WP_068080823.1.
- H2O + Xylobiose <-> 2 D-Xylose in the cytosol. Exo-xylosidase, encoded by WP_068080823.1.
Subsystem: Xylan Metabolism